Purine nucleoside salvage in Brenthis ino

Class: Purine metabolism. Proteins placed by automatic annotation (unreviewed entries).

Member: purine-nucleoside phosphorylase (EC 2.4.2.1). Genes: BINO364_LOCUS14792 (A0A8J9YK75)
  guanosine + phosphate = alpha-D-ribose 1-phosphate + guanine [RHEA:13233]
  inosine + phosphate = alpha-D-ribose 1-phosphate + hypoxanthine [RHEA:27646]
  2'-deoxyinosine + phosphate = 2-deoxy-alpha-D-ribose 1-phosphate + hypoxanthine [RHEA:27750]
  2'-deoxyguanosine + phosphate = 2-deoxy-alpha-D-ribose 1-phosphate + guanine [RHEA:27738]
Member: purine-nucleoside phosphorylase (EC 2.4.2.1). Genes: BINO364_LOCUS14792 (A0A8J9YL98)
  inosine + phosphate = alpha-D-ribose 1-phosphate + hypoxanthine [RHEA:27646]
  guanosine + phosphate = alpha-D-ribose 1-phosphate + guanine [RHEA:13233]
  2'-deoxyguanosine + phosphate = 2-deoxy-alpha-D-ribose 1-phosphate + guanine [RHEA:27738]
  2'-deoxyinosine + phosphate = 2-deoxy-alpha-D-ribose 1-phosphate + hypoxanthine [RHEA:27750]
